A KEGG organism pathway
Organism: Streptomyces tendae (Prokaryotes > Bacteria > Actinomycetota > Streptomyces)
Genes are placed on KEGG's reference pathway by orthology. The organism may not use every step.
Only part of this genome's gene assignments is listed here.

Reactions:
  3-Oxo-OPC8-CoA => OPC6-CoA. OPC6-CoA + Acetyl-CoA <=> CoA + 3-Oxo-OPC8-CoA (R07891, EC 2.3.1.16). Catalysed by acetyl-CoA acyltransferase: F3L20_12310.
  3-Oxo-OPC6-CoA => OPC4-CoA. OPC4-CoA + Acetyl-CoA <=> CoA + 3-Oxo-OPC6-CoA (R07895, EC 2.3.1.16). Catalysed by acetyl-CoA acyltransferase: F3L20_12310.
  3-Oxo-OPC4-CoA => (+)-7-Isojasmonic acid CoA. (+)-7-Isojasmonic acid CoA + Acetyl-CoA <=> CoA + 3-Oxo-OPC4-CoA (R07899, EC 2.3.1.16). Catalysed by acetyl-CoA acyltransferase: F3L20_12310.

The pathway described above: alpha-Linolenic acid metabolism - Streptomyces tendae
KEGG pathway stee00592
Class: Metabolism > Lipid metabolism
